Pathway: Sulfur relay system - Leptotrichia trevisanii
KEGG pathway lte04122
Organism: Leptotrichia trevisanii (Prokaryotes > Bacteria > Fusobacteriota > Leptotrichia)
Genes are placed on KEGG's reference pathway by orthology. The organism may not use every step.
Only part of this genome's gene assignments is listed here.
Class: Genetic Information Processing > Folding, sorting and degradation

Ubiquitin and ubiquitin-like proteins (Ubls) are signalling messengers that control many cellular functions, such as cell proliferation, apoptosis, and DNA repair. It is suggested that Ub-protein modification evolved from prokaryotic sulfurtransfer systems. Molybdenum cofactor (Moco) and thiamin are sulfur-containing cofactors whose biosynthesis includes a key sulfur transfer step that uses unique sulfur carrier proteins, MoaD and ThiS. Ubiquitin, MoaD, and ThiS are all structurally related proteins whose C-termini are activated through adenylation by homologous E1-like enzymes. s2T biosynthesis may share similar chemistry with Moco and thiamin synthesis. In Saccharomyces cerevisiae, Urm1 and Uba4 function as part of a ubl protein conjugation system, though they have sequence homology to bacterial sulfur-transfer enzymes and the ability to function in sulfur transfer.

Interactions and regulation (reference wiring, genes placed by orthology)
* Key: -> activation, -| inhibition, => induced expression, =| repressed expression, --- binding, -+- dissociation, ..> indirect effect, -/- lost interaction, ... state change.
* JMUB4039_0548 [iscS]/JMUB4039_1976 [iscS] -> JMUB4039_1975 [thiI]

Genes
* JMUB4039_0519: tRNA(5-methylaminomethyl-2-thiouridylate)-methyltransferase [K00566; EC 2.8.1.13]
* mnmA (JMUB4039_1265): tRNA-specific=2-thiouridylase MnmA [K00566; EC 2.8.1.13]
* JMUB4039_1975: thiamine biosynthesis\/tRNA modification protein ThiI [K03151; EC 2.8.1.4]
* JMUB4039_0548: class V aminotransferase [K04487; EC 2.8.1.7]
* JMUB4039_1976: class V aminotransferase [K04487; EC 2.8.1.7]
